UDP-alpha-D-glucuronate biosynthesis in Candidatus Filomicrobium marinum

Class: Nucleotide-sugar biosynthesis. Proteins placed by automatic annotation (unreviewed entries).

Sub-pathway: UDP-alpha-D-glucuronate from UDP-alpha-D-glucose
Step 1 of 1: UDP-glucose 6-dehydrogenase (EC 1.1.1.22). Genes: rkpK (YBN1229_v1_3576, A0A0D6JJK3)
  UDP-alpha-D-glucose + 2 NAD(+) + H2O = UDP-alpha-D-glucuronate + 2 NADH + 3 H(+) [RHEA:23596]
